L-cysteine biosynthesis in Pseudosulfitobacter pseudonitzschiae

Class: Amino-acid biosynthesis. Proteins placed by automatic annotation (unreviewed entries).

Sub-pathway: L-cysteine from L-serine
Step 1 of 2: serine O-acetyltransferase (EC 2.3.1.30). Genes: SUH3_06015 (A0A073IW78), cysE (SULPSESMR1_01101, A0A221JYW3)
  L-serine + acetyl-CoA = O-acetyl-L-serine + CoA [RHEA:24560]
